MapMan bin: RNA processing > organelle machinery > RNA modification > C-to-U RNA editing > PPR-type RNA editing factor activities > RNA editing factor (CLB19)
Species: Triticum turgidum
Database: MapMan bin assignment (PLAZA 5.0)
Identifier: 16.11.3.3.4.41
Parent bin: RNA processing > organelle machinery > RNA modification > C-to-U RNA editing > PPR-type RNA editing factor activities

Genes assigned to this bin (5):
TRITD6Av1G197180, TRITD6Av1G197390, TRITD6Bv1G191330, TRITD6Bv1G191520, TRITD6Bv1G191620
